Organism: Candidatus Ornithobacterium hominis. Proteins placed by automatic annotation (unreviewed entries).

Sub-pathway: UDP-alpha-D-glucuronate from UDP-alpha-D-glucose
Step 1 of 1: UDP-glucose 6-dehydrogenase (EC 1.1.1.22). Genes: tuaD_1 (SAMEA104719789_00478, A0A383TW34)
  UDP-alpha-D-glucose + 2 NAD(+) + H2O = UDP-alpha-D-glucuronate + 2 NADH + 3 H(+) [RHEA:23596]

Pathway: UDP-alpha-D-glucuronate biosynthesis (nucleotide-sugar biosynthesis) in Candidatus Ornithobacterium hominis.
